Organism: Actinidia chinensis

Inferred computationally, by protein orthology, from the curated rice pathway; names of forms and residue numbers follow that pathway's proteins.

Steps (the source gives no order; links and order are inferred where one step's product is used by another):

Reaction 1: Expression of PRR37/73
Outputs: Homologues of PRR73 + Homologues of PRR37
Location: nucleoplasm
Where:
  Homologues of PRR73 = any of CEY00_Acc30201, CEY00_Acc32265
  Homologues of PRR37 = any of CEY00_Acc27655, CEY00_Acc03835, CEY00_Acc01674
Followed by: step 3

Reaction 2: Expression of PRR95
Outputs: Homologues of PRR95
Location: nucleoplasm
Where:
  Homologues of PRR95 = any of CEY00_Acc02581, CEY00_Acc01304, CEY00_Acc07530
Followed by: step 3

Reaction 3: Expression of CCA1
Outputs: Homologues of CCA1
Location: nucleoplasm
Activators (+): CK2 alpha:CK2 beta | PIF3:PHYA
Negative regulators: Homologues of PRR73 | Homologues of PRR95 | Homologues of PRR37 | Homologues of CHE
Where:
  Homologues of CCA1 = any of CEY00_Acc24169, CEY00_Acc15932
  CK2 alpha:CK2 beta = complex of Homologues of CK2 beta, Homologues of CK2 alpha
  Homologues of CK2 beta = any of CEY00_Acc16701, CEY00_Acc17188, CEY00_Acc07697, CEY00_Acc16141, CEY00_Acc15869, CEY00_Acc09416, CEY00_Acc28111, CEY00_Acc28963
  Homologues of CK2 alpha = any of CEY00_Acc30958, CEY00_Acc05983
  Homologues of CHE = any of CEY00_Acc28314, CEY00_Acc31364
  PIF3:PHYA = complex of Ghost homologue of PIF3, Homologues of PfrA
  Homologues of PfrA = any of CEY00_Acc10700, CEY00_Acc18797, CEY00_Acc24301
Followed by: step 5, step 4

Reaction 4: Phosphorylation of CCA1
Inputs: Homologues of CCA1 + ATP
Outputs: ADP + phosphorylated Homologues of CCA1
Location: nucleoplasm
Catalysed by: CK2 alpha:CK2 beta, protein serine/threonine kinase activity (EC 2.7.11.-)
Followed by: step 5

Reaction 5: Expression of PRR1/TOC1
Outputs: Homologues of TOC1
Location: nucleoplasm
Negative regulators: Homologues of CCA1
Where:
  Homologues of TOC1 = any of CEY00_Acc21923, CEY00_Acc29881, CEY00_Acc26685
Followed by: step 6, step 7

Reaction 6: Expression of CHE
Outputs: Homologues of CHE
Location: nucleoplasm
Negative regulators: Homologues of TOC1
Followed by: step 3

Reaction 7: ubiquitin mediated degradation of TOC1
Inputs: Homologues of TOC1
Location: nucleoplasm
Negative regulators: ZTL:GI
Where:
  ZTL:GI = complex of Homologues of ZTL, Ghost homologue of OsGI
  Homologues of ZTL = any of CEY00_Acc22695, CEY00_Acc33249

Reaction 8: conversion of active PHYA into inactive PHYA
Inputs: Homologues of PrA (active)
Outputs: Homologues of PrA (inactive)
Location: cytosol
Where:
  Homologues of PrA = any of CEY00_Acc10700, CEY00_Acc18797, CEY00_Acc24301
Followed by: step 10, step 9

Reaction 9: conversion of inactive PHYA into active PHYA
Inputs: Homologues of PrA (inactive)
Outputs: Homologues of PrA (active)
Location: cytosol
Followed by: step 10, step 8

Reaction 10: translocation of PHYA from cytosol to nucleoplasm
Inputs: Homologues of PrA [cytosol]
Outputs: Homologues of PfrA [nucleoplasm]

Reaction 11: conversion of active PHYB into inactive PHYB
Inputs: Homologues of PrB (active)
Outputs: Homologues of PrB (inactive)
Location: cytosol
Activators (+): Far-red light
Where:
  Homologues of PrB = any of CEY00_Acc33061, CEY00_Acc22895
  Far-red light = photon
Followed by: step 13, step 12

Reaction 12: conversion of inactive PHYB into active PHYB
Inputs: Homologues of PrB (inactive)
Outputs: Homologues of PrB (active)
Location: cytosol
Activators (+): Red light
Where:
  Red light = photon
Followed by: step 13, step 11

Reaction 13: translocation of PHYB from cytosol to nucleoplasm
Inputs: Homologues of PrB [cytosol]
Outputs: Homologues of PfrB [nucleoplasm]
Where:
  Homologues of PfrB = any of CEY00_Acc33061, CEY00_Acc22895

Reaction 14: Activation of CRY
Outputs: CRY
Location: nucleoplasm
Activators (+): Blue light
Where:
  CRY = any of Homologues of CRY1, CEY00_Acc02073
  Homologues of CRY1 = any of CEY00_Acc23944, CEY00_Acc04910
  Blue light = photon
Followed by: step 15

Reaction 15: Formation of COP1:SPA1 complex
Inputs: Homologues of COP1 + Homologues of SPA1
Outputs: COP1:SPA1
Location: nucleoplasm
Negative regulators: CRY
Where:
  Homologues of COP1 = any of CEY00_Acc09715, CEY00_Acc17492, CEY00_Acc14947
  Homologues of SPA1 = any of CEY00_Acc15611, CEY00_Acc20078
  COP1:SPA1 = complex of Homologues of COP1, Homologues of SPA1
Followed by: step 16

Reaction 16: ubiquitin mediated degradation of HY5
Inputs: Homologues of Hy5
Location: nucleoplasm
Negative regulators: COP1:SPA1
Where:
  Homologues of Hy5 = any of CEY00_Acc15420, CEY00_Acc29177, CEY00_Acc01558, CEY00_Acc22492

Genes (44): CEY00_Acc01304, CEY00_Acc01558, CEY00_Acc01674, CEY00_Acc02073, CEY00_Acc02581, CEY00_Acc03835, CEY00_Acc04910, CEY00_Acc05983, CEY00_Acc07530, CEY00_Acc07697, CEY00_Acc09416, CEY00_Acc09715, CEY00_Acc10700, CEY00_Acc14947, CEY00_Acc15420, CEY00_Acc15611, CEY00_Acc15869, CEY00_Acc15932, CEY00_Acc16141, CEY00_Acc16701, CEY00_Acc17188, CEY00_Acc17492, CEY00_Acc18797, CEY00_Acc20078, CEY00_Acc21923, CEY00_Acc22492, CEY00_Acc22695, CEY00_Acc22895, CEY00_Acc23944, CEY00_Acc24169, CEY00_Acc24301, CEY00_Acc26685, CEY00_Acc27655, CEY00_Acc28111, CEY00_Acc28314, CEY00_Acc28963, CEY00_Acc29177, CEY00_Acc29881, CEY00_Acc30201, CEY00_Acc30958, CEY00_Acc31364, CEY00_Acc32265, CEY00_Acc33061, CEY00_Acc33249

Name of the pathway: Circadian rhythm
Plant Reactome R-ACH-8933811; GO: circadian rhythm (GO:0007623)